One subsystem of EMBL GEMs Loktanella hongkongensis DSM 17492, a genome-scale metabolic model of Loktanella hongkongensis DSM 17492: 111 reactions and 15 genes.
The model file names no subsystems; reactions are grouped by the subsystem or pathway that their identifiers have in BiGG, VMH, KEGG or MetaCyc, so a group may be only a fragment of its pathway.

1. 2-acyl-glycerophospho-ethanolamine acyltransferase (n-C12:0)
   2-Acyl-sn-glycero-3-phosphoethanolamine (n-C12:0) + ATP + Dodecanoate (n-C12:0) → AMP + Phosphatidylethanolamine (didodecanoyl, n-C12:0) + Diphosphate  (cytosol)
   Genes: WP_017927939.1

2. 2-acyl-glycerophospho-ethanolamine acyltransferase (n-C14:0)
   2-Acyl-sn-glycero-3-phosphoethanolamine (n-C14:0) + ATP + Tetradecanoate (n-C14:0) → AMP + Phosphatidylethanolamine (ditetradecanoyl, n-C14:0) + Diphosphate  (cytosol)
   Genes: WP_017927939.1

3. 2-acyl-glycerophospho-ethanolamine acyltransferase (n-C16:0), EC 2.3.1.40
   2-Acyl-sn-glycero-3-phosphoethanolamine (n-C16:0) + ATP + Hexadecanoate (n-C16:0) → AMP + Phosphatidylethanolamine (dihexadecanoyl, n-C16:0) + Diphosphate  (cytosol)
   Genes: WP_017927939.1

4. 2-acyl-glycerophospho-ethanolamine acyltransferase (n-C16:1)
   2-Acyl-sn-glycero-3-phosphoethanolamine (n-C16:1) + ATP + Hexadecenoate (n-C16:1) → AMP + Phosphatidylethanolamine (dihexadec-9enoyl, n-C16:1) + Diphosphate  (cytosol)
   Genes: WP_017927939.1

5. 2-acyl-glycerophospho-ethanolamine acyltransferase (n-C18:0), EC 2.3.1.40
   2-Acyl-sn-glycero-3-phosphoethanolamine (n-C18:0) + ATP + Octadecanoate (n-C18:0) → AMP + Phosphatidylethanolamine (dioctadecanoyl, n-C18:0) + Diphosphate  (cytosol)
   Genes: WP_017927939.1

6. 2-acyl-glycerophospho-ethanolamine acyltransferase (n-C18:1)
   2-Acyl-sn-glycero-3-phosphoethanolamine (n-C18:1) + ATP + Octadecenoate (n-C18:1) → AMP + Phosphatidylethanolamine (dioctadec-11-enoyl, n-C18:1) + Diphosphate  (cytosol)
   Genes: WP_017927939.1

7. Acyl-(acyl carrier protein):phosphate acyltransferase (C12:0)
   Dodecanoyl-ACP (n-C12:0ACP) + H+ + Phosphate → Acyl carrier protein + Dodecanoly-phosphate (n-C12:0)  (cytosol)
   Genes: WP_017929404.1 or (WP_017929404.1 and WP_017929475.1)

8. Acyl-phosphate:glycerol-3-phosphate acyltransferase (C12:0)
   Dodecanoly-phosphate (n-C12:0) + Glycerol 3-phosphate → 1-dodecanoyl-sn-glycerol 3-phosphate + H+ + Phosphate  (cytosol)
   Genes: WP_017929553.1

9. 1-tetradecanoyl-sn-glycerol 3-phosphate O-acyltransferase (n-C12:0), EC 2.3.1.51
   1-dodecanoyl-sn-glycerol 3-phosphate + Dodecanoyl-ACP (n-C12:0ACP) → Acyl carrier protein + 1,2-didodecanoyl-sn-glycerol 3-phosphate  (cytosol)

10. CDP-diacylglycerol synthetase (n-C12:0), EC 2.7.7.41
   CTP + H+ + 1,2-didodecanoyl-sn-glycerol 3-phosphate → CDP-1,2-didodecanoylglycerol + Diphosphate  (cytosol)
   Genes: WP_017928692.1

11. Phosphatidylglycerol synthase (n-C12:0), EC 2.7.8.5
   CDP-1,2-didodecanoylglycerol + Glycerol 3-phosphate → CMP + H+ + Phosphatidylglycerophosphate (didodecanoyl, n-C12:0)  (cytosol)
   Genes: WP_017929598.1

12. Phosphatidylglycerol phosphate phosphatase (n-C14:0), EC 3.1.3.27
   H2O + Phosphatidylglycerophosphate (didodecanoyl, n-C12:0) → Phosphatidylglycerol (didodecanoyl, n-C12:0) + Phosphate  (cytosol)
   Genes: WP_017928535.1

13. Phosphatidylserine syntase (n-C12:0), EC 2.7.8.8
   CDP-1,2-didodecanoylglycerol + L-Serine → CMP + H+ + Phosphatidylserine (didodecanoyl, n-C12:0)  (cytosol)

14. Phosphatidylserine decarboxylase (n-C12:0), EC 4.1.1.65
   H+ + Phosphatidylserine (didodecanoyl, n-C12:0) → CO2 + Phosphatidylethanolamine (didodecanoyl, n-C12:0)  (cytosol)

15. Acyl-(acyl carrier protein):phosphate acyltransferase (C14:0)
   H+ + Myristoyl-ACP (n-C14:0ACP) + Phosphate → Acyl carrier protein + Tetradecanoyl-phosphate (n-C14:0)  (cytosol)
   Genes: WP_017929404.1 or (WP_017929404.1 and WP_017929475.1)

16. Acyl-phosphate:glycerol-3-phosphate acyltransferase (C14:0)
   Glycerol 3-phosphate + Tetradecanoyl-phosphate (n-C14:0) → 1-tetradecanoyl-sn-glycerol 3-phosphate + H+ + Phosphate  (cytosol)
   Genes: WP_017929553.1

17. 1-tetradecanoyl-sn-glycerol 3-phosphate O-acyltransferase (n-C14:0), EC 2.3.1.51
   1-tetradecanoyl-sn-glycerol 3-phosphate + Myristoyl-ACP (n-C14:0ACP) → Acyl carrier protein + 1,2-ditetradecanoyl-sn-glycerol 3-phosphate  (cytosol)

18. CDP-diacylglycerol synthetase (n-C14:0), EC 2.7.7.41
   CTP + H+ + 1,2-ditetradecanoyl-sn-glycerol 3-phosphate → CDP-1,2-ditetradecanoylglycerol + Diphosphate  (cytosol)
   Genes: WP_017928692.1

19. Phosphatidylglycerol synthase (n-C14:0)
   CDP-1,2-ditetradecanoylglycerol + Glycerol 3-phosphate → CMP + H+ + Phosphatidylglycerophosphate (ditetradecanoyl, n-C14:0)  (cytosol)
   Genes: WP_017929598.1

20. Phosphatidylglycerol phosphate phosphatase (n-C14:0)
   H2O + Phosphatidylglycerophosphate (ditetradecanoyl, n-C14:0) → Phosphatidylglycerol (ditetradecanoyl, n-C14:0) + Phosphate  (cytosol)
   Genes: WP_017928535.1

21. Acyl-(acyl carrier protein):phosphate acyltransferase (C14:1)
   H+ + Phosphate + Cis-tetradec-7-enoyl-[acyl-carrier protein] (n-C14:1) → Acyl carrier protein + Tetradecanoyl-phosphate (n-C14:1)  (cytosol)
   Genes: WP_017929404.1 or (WP_017929404.1 and WP_017929475.1)

22. Acyl-phosphate:glycerol-3-phosphate acyltransferase (C14:1)
   Glycerol 3-phosphate + Tetradecanoyl-phosphate (n-C14:1) → 1-tetradec-7-enoyl-sn-glycerol 3-phosphate + H+ + Phosphate  (cytosol)
   Genes: WP_017929553.1

23. 1-tetradec-7-enoyl-sn-glycerol 3-phosphate O-acyltransferase (n-C14:1), EC 2.3.1.51
   1-tetradec-7-enoyl-sn-glycerol 3-phosphate + Cis-tetradec-7-enoyl-[acyl-carrier protein] (n-C14:1) → Acyl carrier protein + 1,2-ditetradec-7-enoyl-sn-glycerol 3-phosphate  (cytosol)

24. CDP-diacylglycerol synthetase (n-C14:1), EC 2.7.7.41
   CTP + H+ + 1,2-ditetradec-7-enoyl-sn-glycerol 3-phosphate → CDP-1,2-ditetradec-7-enoylglycerol + Diphosphate  (cytosol)
   Genes: WP_017928692.1

25. Phosphatidylglycerol synthase (n-C14:1)
   CDP-1,2-ditetradec-7-enoylglycerol + Glycerol 3-phosphate → CMP + H+ + Phosphatidylglycerophosphate (ditetradec-7-enoyl, n-C14:1)  (cytosol)
   Genes: WP_017929598.1

26. Phosphatidylglycerol phosphate phosphatase (n-C14:1)
   H2O + Phosphatidylglycerophosphate (ditetradec-7-enoyl, n-C14:1) → Phosphatidylglycerol (ditetradec-7-enoyl, n-C14:1) + Phosphate  (cytosol)
   Genes: WP_017928535.1

27. Phosphatidylserine syntase (n-C14:1)
   CDP-1,2-ditetradec-7-enoylglycerol + L-Serine → CMP + H+ + Phosphatidylserine (ditetradec-7-enoyl, n-C14:1)  (cytosol)

28. Phosphatidylserine decarboxylase (n-C14:1)
   H+ + Phosphatidylserine (ditetradec-7-enoyl, n-C14:1) → CO2 + Phosphatidylethanolamine (ditetradec-7-enoyl, n-C14:1)  (cytosol)

29. Acyl-(acyl carrier protein):phosphate acyltransferase (C16:0)
   H+ + Palmitoyl-ACP (n-C16:0ACP) + Phosphate → Acyl carrier protein + Hexadecanoyl-phosphate (n-C16:0)  (cytosol)
   Genes: WP_017929404.1 or (WP_017929404.1 and WP_017929475.1)

30. Acyl-phosphate:glycerol-3-phosphate acyltransferase (C16:0)
   Glycerol 3-phosphate + Hexadecanoyl-phosphate (n-C16:0) → 1-hexadecanoyl-sn-glycerol 3-phosphate + H+ + Phosphate  (cytosol)
   Genes: WP_017929553.1

31. 1-hexadecanoyl-sn-glycerol 3-phosphate O-acyltransferase (n-C16:0), EC 2.3.1.51
   1-hexadecanoyl-sn-glycerol 3-phosphate + Palmitoyl-ACP (n-C16:0ACP) → Acyl carrier protein + 1,2-dihexadecanoyl-sn-glycerol 3-phosphate  (cytosol)

32. CDP-diacylglycerol synthetase (n-C16:0), EC 2.7.7.41
   CTP + H+ + 1,2-dihexadecanoyl-sn-glycerol 3-phosphate → CDP-1,2-dihexadecanoylglycerol + Diphosphate  (cytosol)
   Genes: WP_017928692.1

33. Phosphatidylglycerol synthase (n-C16:0), EC 2.7.8.5
   CDP-1,2-dihexadecanoylglycerol + Glycerol 3-phosphate → CMP + H+ + Phosphatidylglycerophosphate (dihexadecanoyl, n-C16:0)  (cytosol)
   Genes: WP_017929598.1

34. Phosphatidylglycerol phosphate phosphatase (n-C16:0), EC 3.1.3.27
   H2O + Phosphatidylglycerophosphate (dihexadecanoyl, n-C16:0) → Phosphatidylglycerol (dihexadecanoyl, n-C16:0) + Phosphate  (cytosol)
   Genes: WP_017928535.1

35. Acyl-(acyl carrier protein):phosphate acyltransferase (C16:1)
   H+ + Cis-hexadec-9-enoyl-[acyl-carrier protein] (n-C16:1) + Phosphate → Acyl carrier protein + Hexadecanoyl-phosphate (n-C16:1)  (cytosol)
   Genes: WP_017929404.1 or (WP_017929404.1 and WP_017929475.1)

36. Acyl-phosphate:glycerol-3-phosphate acyltransferase (C16:1)
   Glycerol 3-phosphate + Hexadecanoyl-phosphate (n-C16:1) → 1-hexadec-9-enoyl-sn-glycerol 3-phosphate + H+ + Phosphate  (cytosol)
   Genes: WP_017929553.1

37. 1-hexadec-7-enoyl-sn-glycerol 3-phosphate O-acyltransferase (n-C16:1), EC 2.3.1.51
   1-hexadec-9-enoyl-sn-glycerol 3-phosphate + Cis-hexadec-9-enoyl-[acyl-carrier protein] (n-C16:1) → Acyl carrier protein + 1,2-dihexadec-9-enoyl-sn-glycerol 3-phosphate  (cytosol)

38. CDP-diacylglycerol synthetase (n-C16:1), EC 2.7.7.41
   CTP + H+ + 1,2-dihexadec-9-enoyl-sn-glycerol 3-phosphate → CDP-1,2-dihexadec-9-enoylglycerol + Diphosphate  (cytosol)
   Genes: WP_017928692.1

39. Phosphatidylglycerol synthase (n-C16:1), EC 2.7.8.5
   CDP-1,2-dihexadec-9-enoylglycerol + Glycerol 3-phosphate → CMP + H+ + Phosphatidylglycerophosphate (dihexadec-9-enoyl, n-C16:1)  (cytosol)
   Genes: WP_017929598.1

40. Phosphatidylglycerol phosphate phosphatase (n-C16:1), EC 3.1.3.27
   H2O + Phosphatidylglycerophosphate (dihexadec-9-enoyl, n-C16:1) → Phosphatidylglycerol (dihexadec-9-enoyl, n-C16:1) + Phosphate  (cytosol)
   Genes: WP_017928535.1

41. Acyl-(acyl carrier protein):phosphate acyltransferase (C18:0)
   H+ + Octadecanoyl-ACP (n-C18:0ACP) + Phosphate → Acyl carrier protein + Octadecanoyl-phosphate (n-C18:0)  (cytosol)
   Genes: WP_017929404.1 or (WP_017929404.1 and WP_017929475.1)

42. Acyl-phosphate:glycerol-3-phosphate acyltransferase (C18:0)
   Glycerol 3-phosphate + Octadecanoyl-phosphate (n-C18:0) → 1-octadecanoyl-sn-glycerol 3-phosphate + H+ + Phosphate  (cytosol)
   Genes: WP_017929553.1

43. 1-octadecanoyl-sn-glycerol 3-phosphate O-acyltransferase (n-C18:0), EC 2.3.1.51
   1-octadecanoyl-sn-glycerol 3-phosphate + Octadecanoyl-ACP (n-C18:0ACP) → Acyl carrier protein + 1,2-dioctadecanoyl-sn-glycerol 3-phosphate  (cytosol)

44. CDP-diacylglycerol synthetase (n-C18:0), EC 2.7.7.41
   CTP + H+ + 1,2-dioctadecanoyl-sn-glycerol 3-phosphate → CDP-1,2-dioctadecanoylglycerol + Diphosphate  (cytosol)
   Genes: WP_017928692.1

45. Phosphatidylglycerol synthase (n-C18:0), EC 2.7.8.5
   CDP-1,2-dioctadecanoylglycerol + Glycerol 3-phosphate → CMP + H+ + Phosphatidylglycerophosphate (dioctadecanoyl, n-C18:0)  (cytosol)
   Genes: WP_017929598.1

46. Phosphatidylglycerol phosphate phosphatase (n-C18:0), EC 3.1.3.27
   H2O + Phosphatidylglycerophosphate (dioctadecanoyl, n-C18:0) → Phosphatidylglycerol (dioctadecanoyl, n-C18:0) + Phosphate  (cytosol)
   Genes: WP_017928535.1

47. Phosphatidate phosphatase (n-C18:0)
   H2O + 1,2-dioctadecanoyl-sn-glycerol 3-phosphate → 1,2-Diacyl-sn-glycerol (dioctadecanoyl, n-C18:0) + Phosphate  (cytosol)

48. Diacylglycerol kinase (n-C18:0)
   1,2-Diacyl-sn-glycerol (dioctadecanoyl, n-C18:0) + ATP → ADP + H+ + 1,2-dioctadecanoyl-sn-glycerol 3-phosphate  (cytosol)
   Genes: WP_017928181.1

49. Acyl-(acyl carrier protein):phosphate acyltransferase (C18:1)
   H+ + Cis-octadec-11-enoyl-[acyl-carrier protein] (n-C18:1) + Phosphate → Acyl carrier protein + Octadecanoyl-phosphate (n-C18:1)  (cytosol)
   Genes: WP_017929404.1 or (WP_017929404.1 and WP_017929475.1)

50. Acyl-phosphate:glycerol-3-phosphate acyltransferase (C18:1)
   Glycerol 3-phosphate + Octadecanoyl-phosphate (n-C18:1) → 1-octadec-11-enoyl-sn-glycerol 3-phosphate + H+ + Phosphate  (cytosol)
   Genes: WP_017929553.1

51. 1-octadec-7-enoyl-sn-glycerol 3-phosphate O-acyltransferase (n-C18:1), EC 2.3.1.51
   1-octadec-11-enoyl-sn-glycerol 3-phosphate + Cis-octadec-11-enoyl-[acyl-carrier protein] (n-C18:1) → Acyl carrier protein + 1,2-dioctadec-11-enoyl-sn-glycerol 3-phosphate  (cytosol)

52. CDP-diacylglycerol synthetase (n-C18:1), EC 2.7.7.41
   CTP + H+ + 1,2-dioctadec-11-enoyl-sn-glycerol 3-phosphate → CDP-1,2-dioctadec-11-enoylglycerol + Diphosphate  (cytosol)
   Genes: WP_017928692.1

53. Phosphatidylglycerol synthase (n-C18:1), EC 2.7.8.5
   CDP-1,2-dioctadec-11-enoylglycerol + Glycerol 3-phosphate → CMP + H+ + Phosphatidylglycerophosphate (dioctadec-11-enoyl, n-C18:1)  (cytosol)
   Genes: WP_017929598.1

54. Phosphatidylglycerol phosphate phosphatase (n-C18:1), EC 3.1.3.27
   H2O + Phosphatidylglycerophosphate (dioctadec-11-enoyl, n-C18:1) → Phosphatidylglycerol (dioctadec-11-enoyl, n-C18:1) + Phosphate  (cytosol)
   Genes: WP_017928535.1

55. Diacylglycerol kinase (n-C12:0)
   1,2-Diacyl-sn-glycerol (didodecanoyl, n-C12:0) + ATP → ADP + H+ + 1,2-didodecanoyl-sn-glycerol 3-phosphate  (cytosol)
   Genes: WP_017928181.1

56. Diacylglycerol kinase (n-C16:0), EC 2.7.1.107
   1,2-Diacyl-sn-glycerol (dihexadecanoyl, n-C16:0) + ATP → ADP + H+ + 1,2-dihexadecanoyl-sn-glycerol 3-phosphate  (cytosol)
   Genes: WP_017928181.1

57. Lysophospholipase L2 (2-acylglycerophosphoethanolamine, n-C14:1)
   2-Acyl-sn-glycero-3-phosphoethanolamine (n-C14:1) + H2O → Sn-Glycero-3-phosphoethanolamine + H+ + Tetradecenoate (n-C14:1)  (cytosol)

58. Glycerophosphodiester phosphodiesterase (Glycerophosphoethanolamine), EC 3.1.4.46
   Sn-Glycero-3-phosphoethanolamine + H2O → Ethanolamine + Glycerol 3-phosphate + H+  (cytosol)
   Genes: WP_017927626.1 or WP_017929893.1

59. Glycerol-3-phosphate acyltransferase (C12:0), EC 2.3.1.15
   Dodecanoyl-ACP (n-C12:0ACP) + Glycerol 3-phosphate → 1-dodecanoyl-sn-glycerol 3-phosphate + Acyl carrier protein  (cytosol)
   Genes: WP_017929256.1

60. Glycerol-3-phosphate acyltransferase (C16:0), EC 2.3.1.15
   Glycerol 3-phosphate + Palmitoyl-ACP (n-C16:0ACP) → 1-hexadecanoyl-sn-glycerol 3-phosphate + Acyl carrier protein  (cytosol)
   Genes: WP_017929256.1

61. Glycerol-3-phosphate acyltransferase (C16:1), EC 2.3.1.15
   Glycerol 3-phosphate + Cis-hexadec-9-enoyl-[acyl-carrier protein] (n-C16:1) → 1-hexadec-9-enoyl-sn-glycerol 3-phosphate + Acyl carrier protein  (cytosol)
   Genes: WP_017929256.1

62. Glycerol-3-phosphate acyltransferase (C18:0), EC 2.3.1.15
   Glycerol 3-phosphate + Octadecanoyl-ACP (n-C18:0ACP) → 1-octadecanoyl-sn-glycerol 3-phosphate + Acyl carrier protein  (cytosol)
   Genes: WP_017929256.1

63. Glycerol-3-phosphate acyltransferase (C18:1), EC 2.3.1.15
   Glycerol 3-phosphate + Cis-octadec-11-enoyl-[acyl-carrier protein] (n-C18:1) → 1-octadec-11-enoyl-sn-glycerol 3-phosphate + Acyl carrier protein  (cytosol)
   Genes: WP_017929256.1

64. Glycerol-3-phosphate dehydrogenase (NAD), EC 1.1.1.94
   Glycerol 3-phosphate + Nicotinamide adenine dinucleotide ⇌ Dihydroxyacetone phosphate + H+ + Nicotinamide adenine dinucleotide - reduced  (cytosol)
   Genes: WP_017927778.1

65. 2-acyl-glycerophospho-ethanolamine acyltransferase (n-C14:1)
   2-Acyl-sn-glycero-3-phosphoethanolamine (n-C14:1) + ATP + Tetradecenoate (n-C14:1) → AMP + Phosphatidylethanolamine (ditetradec-7-enoyl, n-C14:1) + Diphosphate  (cytosol)
   Genes: WP_017927939.1

66. Phosphatidylglycerol phosphate phosphatase (periplasm, n-C14:0), EC 3.1.3.27
   H2O + Phosphatidylglycerophosphate (didodecanoyl, n-C12:0) → Phosphatidylglycerol (didodecanoyl, n-C12:0) + Phosphate  (periplasm)
   Genes: WP_017928535.1

67. Cardiolipin synthase (periplasmic, n-C12:0)
   2 Phosphatidylglycerol (didodecanoyl, n-C12:0) ⇌ Cardiolipin (tetradodecanoyl, n-C12:0) + Glycerol  (periplasm)
   Genes: WP_017927275.1 or WP_081610584.1

68. Cardiolipin hydrolase (periplasm, n-C12:0)
   Cardiolipin (tetradodecanoyl, n-C12:0) + H2O → H+ + 1,2-didodecanoyl-sn-glycerol 3-phosphate + Phosphatidylglycerol (didodecanoyl, n-C12:0)  (periplasm)

69. Phosphatidate phosphatase (periplasmic, n-C12:0)
   H2O + 1,2-didodecanoyl-sn-glycerol 3-phosphate → 1,2-Diacyl-sn-glycerol (didodecanoyl, n-C12:0) + Phosphate  (periplasm)

70. Phospholipase A2 (phosphatidate, n-C12:0) (periplasm), EC 3.1.1.4
   H2O + 1,2-didodecanoyl-sn-glycerol 3-phosphate → 1-dodecanoyl-sn-glycerol 3-phosphate + Dodecanoate (n-C12:0) + H+  (periplasm)

71. Lysophospholipase L1 (2-acylglycerophosphotidate, n-C12:0) (periplasm), EC 3.1.1.5
   1-dodecanoyl-sn-glycerol 3-phosphate + H2O → Dodecanoate (n-C12:0) + Glycerol 3-phosphate + H+  (periplasm)
   Genes: WP_017928131.1

72. Cardiolipin synthase (periplasmic, n-C14:0)
   2 Phosphatidylglycerol (ditetradecanoyl, n-C14:0) ⇌ Cardiolipin (tetratetradecanoyl, n-C14:0) + Glycerol  (periplasm)
   Genes: WP_017927275.1 or WP_081610584.1

73. Cardiolipin hydrolase (periplasm, n-C14:0)
   Cardiolipin (tetratetradecanoyl, n-C14:0) + H2O → H+ + 1,2-ditetradecanoyl-sn-glycerol 3-phosphate + Phosphatidylglycerol (ditetradecanoyl, n-C14:0)  (periplasm)

74. Phospholipase A2 (phosphatidate, n-C14:0) (periplasm), EC 3.1.1.4
   H2O + 1,2-ditetradecanoyl-sn-glycerol 3-phosphate → 1-tetradecanoyl-sn-glycerol 3-phosphate + H+ + Tetradecanoate (n-C14:0)  (periplasm)

75. Lysophospholipase L1 (2-acylglycerophosphotidate, n-C14:0) (periplasm), EC 3.1.1.5
   1-tetradecanoyl-sn-glycerol 3-phosphate + H2O → Glycerol 3-phosphate + H+ + Tetradecanoate (n-C14:0)  (periplasm)
   Genes: WP_017928131.1

76. Cardiolipin synthase (periplasmic, n-C14:1)
   2 Phosphatidylglycerol (ditetradec-7-enoyl, n-C14:1) ⇌ Cardiolipin (tetratetradec-7-enoyl, n-C14:1) + Glycerol  (periplasm)
   Genes: WP_017927275.1 or WP_081610584.1

77. Cardiolipin hydrolase (periplasm, n-C14:1)
   Cardiolipin (tetratetradec-7-enoyl, n-C14:1) + H2O → H+ + 1,2-ditetradec-7-enoyl-sn-glycerol 3-phosphate + Phosphatidylglycerol (ditetradec-7-enoyl, n-C14:1)  (periplasm)

78. Phospholipase A2 (phosphatidate, n-C14:1) (periplasm), EC 3.1.1.4
   H2O + 1,2-ditetradec-7-enoyl-sn-glycerol 3-phosphate → 1-tetradec-7-enoyl-sn-glycerol 3-phosphate + H+ + Tetradecenoate (n-C14:1)  (periplasm)

79. Lysophospholipase L1 (2-acylglycerophosphotidate, n-C14:1) (periplasm), EC 3.1.1.5
   1-tetradec-7-enoyl-sn-glycerol 3-phosphate + H2O → Glycerol 3-phosphate + H+ + Tetradecenoate (n-C14:1)  (periplasm)
   Genes: WP_017928131.1

80. Cardiolipin synthase (periplasmic, n-C16:0)
   2 Phosphatidylglycerol (dihexadecanoyl, n-C16:0) ⇌ Cardiolipin (tetrahexadecanoyl, n-C16:0) + Glycerol  (periplasm)
   Genes: WP_017927275.1 or WP_081610584.1

81. Cardiolipin hydrolase (periplasm, n-C16:0)
   Cardiolipin (tetrahexadecanoyl, n-C16:0) + H2O → H+ + 1,2-dihexadecanoyl-sn-glycerol 3-phosphate + Phosphatidylglycerol (dihexadecanoyl, n-C16:0)  (periplasm)

82. Phosphatidate phosphatase (periplasmic, n-C16:0), EC 3.1.3.4
   H2O + 1,2-dihexadecanoyl-sn-glycerol 3-phosphate → 1,2-Diacyl-sn-glycerol (dihexadecanoyl, n-C16:0) + Phosphate  (periplasm)

83. Phospholipase A2 (phosphatidate, n-C16:0) (periplasm), EC 3.1.1.4
   H2O + 1,2-dihexadecanoyl-sn-glycerol 3-phosphate → 1-hexadecanoyl-sn-glycerol 3-phosphate + H+ + Hexadecanoate (n-C16:0)  (periplasm)

84. Lysophospholipase L1 (2-acylglycerophosphotidate, n-C16:0) (periplasm), EC 3.1.1.5
   1-hexadecanoyl-sn-glycerol 3-phosphate + H2O → Glycerol 3-phosphate + H+ + Hexadecanoate (n-C16:0)  (periplasm)
   Genes: WP_017928131.1

85. Cardiolipin synthase (periplasmic, n-C16:1)
   2 Phosphatidylglycerol (dihexadec-9-enoyl, n-C16:1) ⇌ Cardiolipin (tetrahexadec-9-enoyl, n-C16:1) + Glycerol  (periplasm)
   Genes: WP_017927275.1 or WP_081610584.1

86. Cardiolipin hydrolase (periplasm, n-C16:1)
   Cardiolipin (tetrahexadec-9-enoyl, n-C16:1) + H2O → H+ + 1,2-dihexadec-9-enoyl-sn-glycerol 3-phosphate + Phosphatidylglycerol (dihexadec-9-enoyl, n-C16:1)  (periplasm)

87. Phospholipase A2 (phosphatidate, n-C16:1) (periplasm)
   H2O + 1,2-dihexadec-9-enoyl-sn-glycerol 3-phosphate → 1-hexadec-9-enoyl-sn-glycerol 3-phosphate + H+ + Hexadecenoate (n-C16:1)  (periplasm)

88. Lysophospholipase L1 (2-acylglycerophosphotidate, n-C16:1) (periplasm)
   1-hexadec-9-enoyl-sn-glycerol 3-phosphate + H2O → Glycerol 3-phosphate + H+ + Hexadecenoate (n-C16:1)  (periplasm)
   Genes: WP_017928131.1

89. Cardiolipin synthase (periplasmic, n-C18:0)
   2 Phosphatidylglycerol (dioctadecanoyl, n-C18:0) ⇌ Cardiolipin (tetraoctadecanoyl, n-C18:0) + Glycerol  (periplasm)
   Genes: WP_017927275.1 or WP_081610584.1

90. Cardiolipin hydrolase (periplasm, n-C18:0)
   Cardiolipin (tetraoctadecanoyl, n-C18:0) + H2O → H+ + 1,2-dioctadecanoyl-sn-glycerol 3-phosphate + Phosphatidylglycerol (dioctadecanoyl, n-C18:0)  (periplasm)

91. Phospholipase A2 (phosphatidate, n-C18:0) (periplasm), EC 3.1.1.4
   H2O + 1,2-dioctadecanoyl-sn-glycerol 3-phosphate → 1-octadecanoyl-sn-glycerol 3-phosphate + H+ + Octadecanoate (n-C18:0)  (periplasm)

92. Lysophospholipase L1 (2-acylglycerophosphotidate, n-C18:0) (periplasm), EC 3.1.1.5
   1-octadecanoyl-sn-glycerol 3-phosphate + H2O → Glycerol 3-phosphate + H+ + Octadecanoate (n-C18:0)  (periplasm)
   Genes: WP_017928131.1

93. Cardiolipin synthase (periplasmic, n-C18:1)
   2 Phosphatidylglycerol (dioctadec-11-enoyl, n-C18:1) ⇌ Cardiolipin (tetraoctadec-11-enoyl, n-C18:1) + Glycerol  (periplasm)
   Genes: WP_017927275.1 or WP_081610584.1

94. Cardiolipin hydrolase (periplasm, n-C18:1)
   Cardiolipin (tetraoctadec-11-enoyl, n-C18:1) + H2O → H+ + 1,2-dioctadec-11-enoyl-sn-glycerol 3-phosphate + Phosphatidylglycerol (dioctadec-11-enoyl, n-C18:1)  (periplasm)

95. Phospholipase A2 (phosphatidate, n-C18:1) (periplasm)
   H2O + 1,2-dioctadec-11-enoyl-sn-glycerol 3-phosphate → 1-octadec-11-enoyl-sn-glycerol 3-phosphate + H+ + Octadecenoate (n-C18:1)  (periplasm)

96. Lysophospholipase L1 (2-acylglycerophosphotidate, n-C18:1) (periplasm)
   1-octadec-11-enoyl-sn-glycerol 3-phosphate + H2O → Glycerol 3-phosphate + H+ + Octadecenoate (n-C18:1)  (periplasm)
   Genes: WP_017928131.1

97. Phosphatidylglycerol phosphate phosphatase (periplasm, n-C14:0)
   H2O + Phosphatidylglycerophosphate (ditetradecanoyl, n-C14:0) → Phosphatidylglycerol (ditetradecanoyl, n-C14:0) + Phosphate  (periplasm)
   Genes: WP_017928535.1

98. Phosphatidylglycerol phosphate phosphatase (periplasm, n-C14:1)
   H2O + Phosphatidylglycerophosphate (ditetradec-7-enoyl, n-C14:1) → Phosphatidylglycerol (ditetradec-7-enoyl, n-C14:1) + Phosphate  (periplasm)
   Genes: WP_017928535.1

99. Phosphatidylglycerol phosphate phosphatase (periplasm, n-C16:0), EC 3.1.3.27
   H2O + Phosphatidylglycerophosphate (dihexadecanoyl, n-C16:0) → Phosphatidylglycerol (dihexadecanoyl, n-C16:0) + Phosphate  (periplasm)
   Genes: WP_017928535.1

100. Phosphatidylglycerol phosphate phosphatase (periplasm, n-C16:1), EC 3.1.3.27
   H2O + Phosphatidylglycerophosphate (dihexadec-9-enoyl, n-C16:1) → Phosphatidylglycerol (dihexadec-9-enoyl, n-C16:1) + Phosphate  (periplasm)
   Genes: WP_017928535.1

101. Phosphatidylglycerol phosphate phosphatase (periplasm, n-C18:0), EC 3.1.3.27
   H2O + Phosphatidylglycerophosphate (dioctadecanoyl, n-C18:0) → Phosphatidylglycerol (dioctadecanoyl, n-C18:0) + Phosphate  (periplasm)
   Genes: WP_017928535.1

102. Phosphatidylglycerol phosphate phosphatase (periplasm, n-C18:1), EC 3.1.3.27
   H2O + Phosphatidylglycerophosphate (dioctadec-11-enoyl, n-C18:1) → Phosphatidylglycerol (dioctadec-11-enoyl, n-C18:1) + Phosphate  (periplasm)
   Genes: WP_017928535.1

103. Phospholipase A1 (phosphatidylethanolamine, n-C12:0) (periplasm)
   H2O + Phosphatidylethanolamine (didodecanoyl, n-C12:0) → 2-Acyl-sn-glycero-3-phosphoethanolamine (n-C12:0) + Dodecanoate (n-C12:0) + H+  (periplasm)

104. Phospholipase A1 (phosphatidylethanolamine, n-C14:0) (periplasm)
   H2O + Phosphatidylethanolamine (ditetradecanoyl, n-C14:0) → 2-Acyl-sn-glycero-3-phosphoethanolamine (n-C14:0) + H+ + Tetradecanoate (n-C14:0)  (periplasm)

105. Phospholipase A1 (phosphatidylethanolamine, n-C14:1) (periplasm)
   H2O + Phosphatidylethanolamine (ditetradec-7-enoyl, n-C14:1) → 2-Acyl-sn-glycero-3-phosphoethanolamine (n-C14:1) + H+ + Tetradecenoate (n-C14:1)  (periplasm)

106. Phospholipase A1 (phosphatidylethanolamine, n-C16:0) (periplasm), EC 3.1.1.32
   H2O + Phosphatidylethanolamine (dihexadecanoyl, n-C16:0) → 2-Acyl-sn-glycero-3-phosphoethanolamine (n-C16:0) + H+ + Hexadecanoate (n-C16:0)  (periplasm)

107. Phospholipase A1 (phosphatidylethanolamine, n-C16:1) (periplasm)
   H2O + Phosphatidylethanolamine (dihexadec-9enoyl, n-C16:1) → 2-Acyl-sn-glycero-3-phosphoethanolamine (n-C16:1) + H+ + Hexadecenoate (n-C16:1)  (periplasm)

108. Phospholipase A1 (phosphatidylethanolamine, n-C18:0) (periplasm), EC 3.1.1.32
   H2O + Phosphatidylethanolamine (dioctadecanoyl, n-C18:0) → 2-Acyl-sn-glycero-3-phosphoethanolamine (n-C18:0) + H+ + Octadecanoate (n-C18:0)  (periplasm)

109. Phospholipase A1 (phosphatidylethanolamine, n-C18:1) (periplasm)
   H2O + Phosphatidylethanolamine (dioctadec-11-enoyl, n-C18:1) → 2-Acyl-sn-glycero-3-phosphoethanolamine (n-C18:1) + H+ + Octadecenoate (n-C18:1)  (periplasm)

110. Phospholipase A2 (phosphatidylethanolamine, n-C12:0) (periplasm)
   H2O + Phosphatidylethanolamine (didodecanoyl, n-C12:0) → 1-Acyl-sn-glycero-3-phosphoethanolamine (n-C12:0) + Dodecanoate (n-C12:0) + H+  (periplasm)

111. Lysophospholipase L1 (2-acylglycerophosphoethanolamine, n-C12:0) (periplasm)
   1-Acyl-sn-glycero-3-phosphoethanolamine (n-C12:0) + H2O → Dodecanoate (n-C12:0) + Sn-Glycero-3-phosphoethanolamine + H+  (periplasm)
   Genes: WP_017928131.1

Subsystem: Glycerophospholipid metabolism